steviol glucoside biosynthesis (rebaudioside A biosynthesis)

Organism: Calotropis gigantea
Source: CgiganteaCyc enzyme list, placed on PMN pathways by enzyme name (computationally predicted pathway/genome database)

Reactions in order:
1. steviol + UDP-α-D-glucose => 19-O-β-glucopyranosyl-steviol + UDP + H+ (EC 2.4.1; RXN-13520)
   no enzyme is linked to this step in the database
2. steviol + UDP-α-D-glucose => steviolmonoside + UDP + H+ (EC 2.4.1; RXN-13511)
   no enzyme is linked to this step in the database
3. steviolmonoside + UDP-α-D-glucose => steviolbioside + UDP + H+ (EC 2.4.1; RXN-13513)
   no enzyme is linked to this step in the database
4. steviolbioside + UDP-α-D-glucose => rebaudioside B + UDP + H+ (EC 2.4.1; RXN-13516)
   enzyme: steviolbioside 3'-O-UDP glucosyltransferase, encoded by CAL_G002337
5. rebaudioside B + UDP-α-D-glucose => rebaudioside A + UDP + H+ (EC 2.4.1; RXN-13518)
   no enzyme is linked to this step in the database
6. steviolmonoside + UDP-α-D-glucose => rubusoside + UDP + H+ (EC 2.4.1; RXN-13512)
   no enzyme is linked to this step in the database
   follows step 2
7. 19-O-β-glucopyranosyl-steviol + UDP-α-D-glucose => rubusoside + UDP + H+ (EC 2.4.1; RXN-13521)
   no enzyme is linked to this step in the database
   follows step 1
8. rubusoside + UDP-α-D-glucose => stevioside + UDP + H+ (EC 2.4.1; RXN-13515)
   no enzyme is linked to this step in the database
   follows step 6
9. steviolbioside + UDP-α-D-glucose => stevioside + UDP + H+ (EC 2.4.1; RXN-13514)
   no enzyme is linked to this step in the database
   follows step 3
10. stevioside + UDP-α-D-glucose => rebaudioside A + UDP + H+ (EC 2.4.1; RXN-13517)
   enzyme: stevioside 3'-O-UDP glucosyltransferase, encoded by CAL_G002337
   follows step 8

Genes (1): CAL_G002337

Identifier: PWY-7071
Pathway class: Diterpenoid Biosynthesis
Evidence in the reference record: computational

Summary (from the reference record of this pathway):
Steviol glucosides are the sweet principles found in Stevia rebaundiana and are worldwide increasingly used as natural, low-calorie sweeteners that substitute for sucrose to counteract growing incidence of obesity and diabetes. Stevioside has been reported to be 300 times sweeter than sucrose [PMID 18556105]. The main steviol glucosides stevioside and rebaudioside A are also thermostable making them suitable for use in cooked foods. Because of the extensive use of steviol glucosides in human health and food these compounds have been thoroughly investigated and found to be neither genotoxic [PMID 19427890] [PMID 18556105] nor carcinogen or toxic in reproduction processes and have been approved for diabetes patients [PMID 22492420] [PMID 18555575] [PMID 14561506]. Steviol glucosides have also been reported to be effective in various in vitro anticancer tests acting as chemopreventive agents for chemical carcinogenesis [PMID 19131254] and offer therapeutic benefits through anti-inflammatory and immunomodulatory actions [PMID 19000919]. The steviol glucosides have been found to be efficient scavengers of reactive oxygen species (ROS) indicating their involvement in the antioxidant defense strategy of plants to thwart oxidative stress [PMID 21043580]. All the glucosidic derivatives of steviol (see steviol biosynthesis) shown in the steviol glucoside biosynthesis (rebaudioside A biosynthesis) have been detected in varying amounts in Stevia rebaundiana [PMID 21417451] [PMID 20102764]. Three out of four UDP glucosyltransferases involved in the steviol glucoside biosynthesis have been isolated from EST collections and shown to regio-selectively glucosylate multiple steps in the pathway [PMID 15610349] [PMID 16667943] [PMID 7646064]. The recombinant UTG85C2 glucosylated the C-13 hydroxyl group catalyzing the conversion of steviol to steviolmonoside [PMID 15610349] and was also capable to act in tandem with an endogenous Arabidopsis enzyme to glucosylate 19-O-β-glucopyranosyl-steviol forming rubusoside [PMID 16786291]. UTG74G1 acted on the C-19-hydroxyl of the C-4 carboxyl group catalyzing the formation of the corresponding glucosyl esters. UTG74G1 exhibited multiple glucosylation activities towards steviol forming 19-O-β-glucopyranosyl-steviol, steviolmonoside resulting in rubusoside synthesis and the glucosylation of steviolbioside producing stevioside [PMID 15610349]. The last characterized UTG, i.e. UTG76G1 was shown to transfer glucose to the C-2' and C-3' of the 13-O-glucose and catalyzed the glucosylation of steviolbioside forming rebaudioside B, and stevioside resulting in the production of rebaudioside A. The remaining fourth, and so far unidentified UGT is thought to be involved in the glucosylation of steviolmonoside producing steviolbioside and rubusoside glucosylation which would form stevioside [PMID 15610349]. The main route from steviol towards rebaudioside A based on the existing biochemical data has been proposed to be steviol to steviolmonoside, steviolbioside, stevioside and finally rebaudioside A. Steviobioside seems to be an common intermediate of two routes leading to rebaudioside A, one via stevioside and the other having rebaudioside B as intermediate [PMID 15610349]. Based on the correlation of transcripts and steviol glucoside accumulation the entry reaction catalyzed by UTG85C2 has been proposed to be the rate-limiting step of the pathway [PMID 21477883].
